EMBL GEMs Pedobacter insulae DSM 18684: Transport, Inner Membrane
Organism: Pedobacter insulae DSM 18684
103 reactions and 30 genes.
The model file names no subsystems; reactions are grouped by the subsystem or pathway that their identifiers have in BiGG, VMH, KEGG or MetaCyc, so a group may be only a fragment of its pathway.

1. 1,2 diacylglycerol transport via flipping (periplasm to cytoplasm, n-C12:0)
   1,2-Diacyl-sn-glycerol (didodecanoyl, n-C12:0) [periplasm] → 1,2-Diacyl-sn-glycerol (didodecanoyl, n-C12:0) [cytosol]

2. 1,2 diacylglycerol transport via flipping (periplasm to cytoplasm, n-C14:0)
   1,2-Diacyl-sn-glycerol (ditetradecanoyl, n-C14:0) [periplasm] → 1,2-Diacyl-sn-glycerol (ditetradecanoyl, n-C14:0) [cytosol]

3. 1,2 diacylglycerol transport via flipping (periplasm to cytoplasm, n-C18:0)
   1,2-Diacyl-sn-glycerol (dioctadecanoyl, n-C18:0) [periplasm] → 1,2-Diacyl-sn-glycerol (dioctadecanoyl, n-C18:0) [cytosol]

4. 1,2 diacylglycerol transport via flipping (periplasm to cytoplasm, n-C18:1)
   1,2-Diacyl-sn-glycerol (dioctadec-11-enoyl, n-C18:1) [periplasm] → 1,2-Diacyl-sn-glycerol (dioctadec-11-enoyl, n-C18:1) [cytosol]

5. 1,4-alpha-D-glucan transport via ABC system (periplasm)
   ATP [cytosol] + H2O [cytosol] + 1,4-alpha-D-glucan [periplasm] → 1,4-alpha-D-glucan [cytosol] + ADP [cytosol] + H+ [cytosol] + Phosphate [cytosol]

6. 2-Acyl-sn-glycero-3-phosphoglycerol (n-C18:0) transporter via facilitated diffusion (periplasm)
   2-Acyl-sn-glycero-3-phosphoglycerol (n-C18:0) [periplasm] → 2-Acyl-sn-glycero-3-phosphoglycerol (n-C18:0) [cytosol]

7. 3OXOADPt LPAREN pp RPAREN
   H+ [periplasm] + 3-Oxoadipate [periplasm] ⇌ H+ [cytosol] + 3-Oxoadipate [cytosol]
   Genes: WP_090993918.1

8. 4 hydroxyphenylacetate transport in via proton symport periplasm
   H+ [periplasm] + 4-Hydroxyphenylacetate [periplasm] → H+ [cytosol] + 4-Hydroxyphenylacetate [cytosol]
   Genes: WP_090993021.1

9. Adenosine transport in via proton symport (periplasm)
   Adenosine [periplasm] + H+ [periplasm] ⇌ Adenosine [cytosol] + H+ [cytosol]
   Genes: WP_090998023.1

10. 2-oxoglutarate reversible transport via symport (periplasm)
   2-Oxoglutarate [periplasm] + H+ [periplasm] ⇌ 2-Oxoglutarate [cytosol] + H+ [cytosol]
   Genes: WP_090994793.1

11. D-alanyl-D-alanine (DalaDala) transport via ABC system (periplasm)
   ATP [cytosol] + H2O [cytosol] + D-Alanyl-D-alanine [periplasm] → ADP [cytosol] + D-Alanyl-D-alanine [cytosol] + H+ [cytosol] + Phosphate [cytosol]

12. L-asparagine reversible transport via proton symport (periplasm)
   L-Asparagine [periplasm] + H+ [periplasm] ⇌ L-Asparagine [cytosol] + H+ [cytosol]

13. Arsenite transporter via sodium antiport (periplasm)
   Arsenite [cytosol] + Sodium [periplasm] → Sodium [cytosol] + Arsenite [periplasm]
   Genes: WP_090993698.1

14. Aspartate transport via proton symport (2 H) (periplasm)
   L-Aspartate [periplasm] + 2 H+ [periplasm] → L-Aspartate [cytosol] + 2 H+ [cytosol]
   Genes: WP_090992508.1

15. L-aspartate transport in via proton symport (periplasm)
   L-Aspartate [periplasm] + H+ [periplasm] → L-Aspartate [cytosol] + H+ [cytosol]
   Genes: WP_090992508.1

16. Cellobiose transport via PEPPyr PTS
   Phosphoenolpyruvate [cytosol] + Cellobiose [extracellular space] → Pyruvate [cytosol] + 6pgg c [cytosol]

17. L-Cysteinylglycine (Cys-Gly) transport via ABC system (periplasm)
   ATP [cytosol] + H2O [cytosol] + Cys-Gly [periplasm] → ADP [cytosol] + Cys-Gly [cytosol] + H+ [cytosol] + Phosphate [cytosol]

18. CO2 transporter via diffusion (periplasm)
   CO2 [periplasm] ⇌ CO2 [cytosol]
   Genes: none (spontaneous)

19. L-carnitine outward transport (H+ antiport)
   L-Carnitine [periplasm] + H+ [periplasm] ⇌ L-Carnitine [cytosol] + H+ [cytosol]
   Genes: WP_090993918.1

20. L-cysteine export via facilitated transport
   L-Cysteine [cytosol] → L-Cysteine [periplasm]
   Genes: WP_090997643.1

21. Cytidine transport in via proton symport (periplasm)
   Cytidine [periplasm] + H+ [periplasm] ⇌ Cytidine [cytosol] + H+ [cytosol]
   Genes: WP_090998023.1

22. Deoxyadenosine transport in via proton symport (periplasm)
   Deoxyadenosine [periplasm] + H+ [periplasm] → Deoxyadenosine [cytosol] + H+ [cytosol]
   Genes: WP_090998023.1

23. D-alanine transport in via proton symport (periplasm)
   D-Alanine [periplasm] + H+ [periplasm] → D-Alanine [cytosol] + H+ [cytosol]

24. D-arabinose transport via proton antiport (periplasm)
   H+ [periplasm] + D Arabinose [cytosol] → H+ [cytosol] + D Arabinose [periplasm]
   Genes: WP_090996544.1 or WP_090997175.1

25. Deoxycytidine transport in via proton symport (periplasm)
   Deoxycytidine [periplasm] + H+ [periplasm] → Deoxycytidine [cytosol] + H+ [cytosol]
   Genes: WP_090998023.1

26. Deoxyguanosine transport in via proton symport (periplasm)
   Deoxyguanosine [periplasm] + H+ [periplasm] → Deoxyguanosine [cytosol] + H+ [cytosol]
   Genes: WP_090998023.1

27. Deoxyinosine transport in via proton symport (periplasm)
   Deoxyinosine [periplasm] + H+ [periplasm] → Deoxyinosine [cytosol] + H+ [cytosol]
   Genes: WP_090998023.1

28. Deoxyuridine transport in via proton symport (periplasm)
   Deoxyuridine [periplasm] + H+ [periplasm] → Deoxyuridine [cytosol] + H+ [cytosol]
   Genes: WP_090998023.1

29. Ethanol reversible transport via diffusion (periplasm)
   Ethanol [periplasm] ⇌ Ethanol [cytosol]
   Genes: none (spontaneous)

30. Iron (II) transport via ABC system (GTP) (periplasm)
   GTP [cytosol] + H2O [cytosol] + Fe2+ [periplasm] → Fe2+ [cytosol] + GDP [cytosol] + H+ [cytosol] + Phosphate [cytosol]
   Genes: WP_090995697.1

31. Iron (III) transport via ABC system (GTP) (periplasm)
   GTP [cytosol] + H2O [cytosol] + Fe3+ [periplasm] → Fe3+ [cytosol] + GDP [cytosol] + H+ [cytosol] + Phosphate [cytosol]
   Genes: WP_090995697.1

32. Enterochelin transport (secretion)
   Enterochelin [cytosol] + H+ [periplasm] → H+ [cytosol] + Enterochelin [periplasm]

33. Fructose transport via PEP:Pyr PTS (f6p generating) (periplasm)
   Phosphoenolpyruvate [cytosol] + D-Fructose [periplasm] → D-Fructose 6-phosphate [cytosol] + Pyruvate [cytosol]

34. D-fructuronate transport via proton symport, reversible (periplasm)
   D-Fructuronate [periplasm] + H+ [periplasm] ⇌ D-Fructuronate [cytosol] + H+ [cytosol]

35. L-fucose transport via proton symport (periplasm)
   L-Fucose [periplasm] + H+ [periplasm] ⇌ L-Fucose [cytosol] + H+ [cytosol]
   Genes: WP_090992420.1 or WP_090994674.1

36. Fumarate transport via proton symport (2 H) (periplasm)
   Fumarate [periplasm] + 2 H+ [periplasm] → Fumarate [cytosol] + 2 H+ [cytosol]
   Genes: WP_090992508.1

37. Sn-glycerol-3-phosphoglycerol transport via ABC system (periplasm)
   ATP [cytosol] + H2O [cytosol] + Glycerophosphoglycerol [periplasm] → ADP [cytosol] + Glycerophosphoglycerol [cytosol] + H+ [cytosol] + Phosphate [cytosol]

38. D-galactose transport via ABC system (periplasm), EC 3.6.3.17
   ATP [cytosol] + H2O [cytosol] + D-Galactose [periplasm] → ADP [cytosol] + D-Galactose [cytosol] + H+ [cytosol] + Phosphate [cytosol]

39. L-galactonate transport via proton symport (periplasm)
   L-Galactonate [periplasm] + H+ [periplasm] → L-Galactonate [cytosol] + H+ [cytosol]
   Genes: WP_090993021.1

40. D-galacturonate transport via proton symport, reversible (periplasm)
   D-Galacturonate [periplasm] + H+ [periplasm] ⇌ D-Galacturonate [cytosol] + H+ [cytosol]
   Genes: WP_090997125.1

41. D-glucuronate transport via proton symport, reversible (periplasm)
   D-Glucuronate [periplasm] + H+ [periplasm] ⇌ D-Glucuronate [cytosol] + H+ [cytosol]
   Genes: WP_090997125.1

42. L-glutamate transport via proton symport, reversible (periplasm)
   L-Glutamate [periplasm] + H+ [periplasm] ⇌ L-Glutamate [cytosol] + H+ [cytosol]
   Genes: WP_090992508.1

43. Glycerol-3-phosphate : phosphate antiporter (periplasm)
   Phosphate [cytosol] + Glycerol 3-phosphate [periplasm] → Glycerol 3-phosphate [cytosol] + Phosphate [periplasm]
   Genes: WP_090993670.1

44. Glycerol transport via channel (periplasm)
   Glycerol [cytosol] ⇌ Glycerol [periplasm]
   Genes: none (spontaneous)

45. Guanosine transport in via proton symport (periplasm)
   Guanosine [periplasm] + H+ [periplasm] → Guanosine [cytosol] + H+ [cytosol]
   Genes: WP_090998023.1

46. Reduced glutathione via ABC system (periplasm)
   ATP [cytosol] + H2O [cytosol] + Reduced glutathione [periplasm] → ADP [cytosol] + Reduced glutathione [cytosol] + H+ [cytosol] + Phosphate [cytosol]
   Genes: WP_090991891.1 and WP_090991960.1 and WP_090992331.1 and WP_090996612.1

47. H2O transport via diffusion (periplasm)
   H2O [periplasm] ⇌ H2O [cytosol]
   Genes: none (spontaneous)

48. Indole transport via proton symport, irreversible (periplasm)
   H+ [cytosol] + Indole [cytosol] → H+ [periplasm] + Indole [periplasm]
   Genes: WP_090997749.1 or (WP_090997551.1 and WP_090997749.1)

49. Na+/myo-inositol symporter (periplasm)
   Myo-Inositol [periplasm] + Sodium [periplasm] → Myo-Inositol [cytosol] + Sodium [cytosol]
   Genes: WP_090995051.1

50. Inosine transport in via proton symport (periplasm)
   H+ [periplasm] + Inosine [periplasm] ⇌ H+ [cytosol] + Inosine [cytosol]
   Genes: WP_090998023.1

51. KDO(2)-lipid IV A transport via ABC system (periplasm)
   ATP [cytosol] + H2O [cytosol] + KDO(2)-lipid IV(A) [cytosol] → ADP [cytosol] + H+ [cytosol] + Phosphate [cytosol] + KDO(2)-lipid IV(A) [periplasm]
   Genes: WP_090992870.1 or WP_090995162.1

52. Lactose transport via proton aniport (periplasm)
   Lactose [cytosol] + H+ [periplasm] → H+ [cytosol] + Lactose [periplasm]
   Genes: WP_090996544.1

53. L-Lyxose transport via proton symport (periplasm)
   H+ [periplasm] + L-Lyxose [periplasm] → H+ [cytosol] + L-Lyxose [cytosol]
   Genes: WP_090993034.1

54. Methanol reversible transport via diffusion (periplasm)
   Methanol [periplasm] ⇌ Methanol [cytosol]
   Genes: none (spontaneous)

55. Ammonium transport out via K+ antiport (periplasm)
   Potassium [cytosol] + Ammonium [periplasm] → Ammonium [cytosol] + Potassium [periplasm]
   Genes: WP_090994043.1

56. Oxaloacetate transport via proton symport 2 H  periplasm
   2 H+ [periplasm] + Oxaloacetate [periplasm] → 2 H+ [cytosol] + Oxaloacetate [cytosol]
   Genes: WP_090992508.1

57. Orotate transport via proton symport (2 H) (periplasm)
   2 H+ [periplasm] + Orotate [periplasm] → 2 H+ [cytosol] + Orotate [cytosol]
   Genes: WP_090992508.1

58. Oxalate:Formate antiporter (periplasm)
   Formate [cytosol] + Oxalate [periplasm] ⇌ Oxalate [cytosol] + Formate [periplasm]

59. Phosphatidate transport via ABC system (n-C12:0, periplasm)
   ATP [cytosol] + H2O [cytosol] + 1,2-didodecanoyl-sn-glycerol 3-phosphate [cytosol] → ADP [cytosol] + H+ [cytosol] + Phosphate [cytosol] + 1,2-didodecanoyl-sn-glycerol 3-phosphate [periplasm]
   Genes: WP_090992870.1 or WP_090995162.1

60. Phosphatidate transport via ABC system (n-C14:0, periplasm)
   ATP [cytosol] + H2O [cytosol] + 1,2-ditetradecanoyl-sn-glycerol 3-phosphate [cytosol] → ADP [cytosol] + H+ [cytosol] + Phosphate [cytosol] + 1,2-ditetradecanoyl-sn-glycerol 3-phosphate [periplasm]
   Genes: WP_090992870.1 or WP_090995162.1

61. Phosphatidate transport via ABC system (n-C14:1, periplasm)
   ATP [cytosol] + H2O [cytosol] + 1,2-ditetradec-7-enoyl-sn-glycerol 3-phosphate [cytosol] → ADP [cytosol] + H+ [cytosol] + Phosphate [cytosol] + 1,2-ditetradec-7-enoyl-sn-glycerol 3-phosphate [periplasm]
   Genes: WP_090992870.1 or WP_090995162.1

62. Phosphatidate transport via ABC system (n-C16:0, periplasm)
   ATP [cytosol] + H2O [cytosol] + 1,2-dihexadecanoyl-sn-glycerol 3-phosphate [cytosol] → ADP [cytosol] + H+ [cytosol] + Phosphate [cytosol] + 1,2-dihexadecanoyl-sn-glycerol 3-phosphate [periplasm]
   Genes: WP_090992870.1 or WP_090995162.1

63. Phosphatidate transport via ABC system (n-C16:1, periplasm)
   ATP [cytosol] + H2O [cytosol] + 1,2-dihexadec-9-enoyl-sn-glycerol 3-phosphate [cytosol] → ADP [cytosol] + H+ [cytosol] + Phosphate [cytosol] + 1,2-dihexadec-9-enoyl-sn-glycerol 3-phosphate [periplasm]
   Genes: WP_090992870.1 or WP_090995162.1

64. Phosphatidate transport via ABC system (n-C18:0, periplasm)
   ATP [cytosol] + H2O [cytosol] + 1,2-dioctadecanoyl-sn-glycerol 3-phosphate [cytosol] → ADP [cytosol] + H+ [cytosol] + Phosphate [cytosol] + 1,2-dioctadecanoyl-sn-glycerol 3-phosphate [periplasm]
   Genes: WP_090992870.1 or WP_090995162.1

65. Phosphatidate transport via ABC system (n-C18:1, periplasm)
   ATP [cytosol] + H2O [cytosol] + 1,2-dioctadec-11-enoyl-sn-glycerol 3-phosphate [cytosol] → ADP [cytosol] + H+ [cytosol] + Phosphate [cytosol] + 1,2-dioctadec-11-enoyl-sn-glycerol 3-phosphate [periplasm]
   Genes: WP_090992870.1 or WP_090995162.1

66. Phenylacetic acid transport via sodium symport MSF
   Sodium [periplasm] + Phenylacetic acid [periplasm] ⇌ Sodium [cytosol] + Phenylacetic acid [cytosol]

67. Phosphatidylethanolamine transport via ABC system (n-C12:0, periplasm)
   ATP [cytosol] + H2O [cytosol] + Phosphatidylethanolamine (didodecanoyl, n-C12:0) [cytosol] → ADP [cytosol] + H+ [cytosol] + Phosphate [cytosol] + Phosphatidylethanolamine (didodecanoyl, n-C12:0) [periplasm]
   Genes: WP_090992870.1 or WP_090995162.1

68. Phosphatidylethanolamine transport via ABC system (n-C14:0, periplasm)
   ATP [cytosol] + H2O [cytosol] + Phosphatidylethanolamine (ditetradecanoyl, n-C14:0) [cytosol] → ADP [cytosol] + H+ [cytosol] + Phosphate [cytosol] + Phosphatidylethanolamine (ditetradecanoyl, n-C14:0) [periplasm]
   Genes: WP_090992870.1 or WP_090995162.1

69. Phosphatidylethanolamine transport via ABC system (n-C14:1, periplasm)
   ATP [cytosol] + H2O [cytosol] + Phosphatidylethanolamine (ditetradec-7-enoyl, n-C14:1) [cytosol] → ADP [cytosol] + H+ [cytosol] + Phosphate [cytosol] + Phosphatidylethanolamine (ditetradec-7-enoyl, n-C14:1) [periplasm]
   Genes: WP_090992870.1 or WP_090995162.1

70. Phosphatidylethanolamine transport via ABC system (n-C16:0, periplasm)
   ATP [cytosol] + H2O [cytosol] + Phosphatidylethanolamine (dihexadecanoyl, n-C16:0) [cytosol] → ADP [cytosol] + H+ [cytosol] + Phosphate [cytosol] + Phosphatidylethanolamine (dihexadecanoyl, n-C16:0) [periplasm]
   Genes: WP_090992870.1 or WP_090995162.1

71. Phosphatidylethanolamine transport via ABC system (n-C16:1, periplasm)
   ATP [cytosol] + H2O [cytosol] + Phosphatidylethanolamine (dihexadec-9enoyl, n-C16:1) [cytosol] → ADP [cytosol] + H+ [cytosol] + Phosphate [cytosol] + Phosphatidylethanolamine (dihexadec-9enoyl, n-C16:1) [periplasm]
   Genes: WP_090992870.1 or WP_090995162.1

72. Phosphatidylethanolamine transport via ABC system (n-C18:0, periplasm)
   ATP [cytosol] + H2O [cytosol] + Phosphatidylethanolamine (dioctadecanoyl, n-C18:0) [cytosol] → ADP [cytosol] + H+ [cytosol] + Phosphate [cytosol] + Phosphatidylethanolamine (dioctadecanoyl, n-C18:0) [periplasm]
   Genes: WP_090992870.1 or WP_090995162.1

73. Phosphatidylethanolamine transport via ABC system (n-C18:1, periplasm)
   ATP [cytosol] + H2O [cytosol] + Phosphatidylethanolamine (dioctadec-11-enoyl, n-C18:1) [cytosol] → ADP [cytosol] + H+ [cytosol] + Phosphate [cytosol] + Phosphatidylethanolamine (dioctadec-11-enoyl, n-C18:1) [periplasm]
   Genes: WP_090992870.1 or WP_090995162.1

74. Phosphatidylglycerol transport via ABC system (n-C12:0, periplasm)
   ATP [cytosol] + H2O [cytosol] + Phosphatidylglycerol (didodecanoyl, n-C12:0) [cytosol] → ADP [cytosol] + H+ [cytosol] + Phosphate [cytosol] + Phosphatidylglycerol (didodecanoyl, n-C12:0) [periplasm]
   Genes: WP_090992870.1 or WP_090995162.1

75. Phosphatidylglycerol transport via ABC system (n-C14:0, periplasm)
   ATP [cytosol] + H2O [cytosol] + Phosphatidylglycerol (ditetradecanoyl, n-C14:0) [cytosol] → ADP [cytosol] + H+ [cytosol] + Phosphate [cytosol] + Phosphatidylglycerol (ditetradecanoyl, n-C14:0) [periplasm]
   Genes: WP_090992870.1 or WP_090995162.1

76. Phosphatidylglycerol transport via ABC system (n-C14:1, periplasm)
   ATP [cytosol] + H2O [cytosol] + Phosphatidylglycerol (ditetradec-7-enoyl, n-C14:1) [cytosol] → ADP [cytosol] + H+ [cytosol] + Phosphate [cytosol] + Phosphatidylglycerol (ditetradec-7-enoyl, n-C14:1) [periplasm]
   Genes: WP_090992870.1 or WP_090995162.1

77. Phosphatidylglycerol transport via ABC system (n-C16:0, periplasm)
   ATP [cytosol] + H2O [cytosol] + Phosphatidylglycerol (dihexadecanoyl, n-C16:0) [cytosol] → ADP [cytosol] + H+ [cytosol] + Phosphate [cytosol] + Phosphatidylglycerol (dihexadecanoyl, n-C16:0) [periplasm]
   Genes: WP_090992870.1 or WP_090995162.1

78. Phosphatidylglycerol transport via ABC system (n-C16:1, periplasm)
   ATP [cytosol] + H2O [cytosol] + Phosphatidylglycerol (dihexadec-9-enoyl, n-C16:1) [cytosol] → ADP [cytosol] + H+ [cytosol] + Phosphate [cytosol] + Phosphatidylglycerol (dihexadec-9-enoyl, n-C16:1) [periplasm]
   Genes: WP_090992870.1 or WP_090995162.1

79. Phosphatidylglycerol transport via ABC system (n-C18:0, periplasm)
   ATP [cytosol] + H2O [cytosol] + Phosphatidylglycerol (dioctadecanoyl, n-C18:0) [cytosol] → ADP [cytosol] + H+ [cytosol] + Phosphate [cytosol] + Phosphatidylglycerol (dioctadecanoyl, n-C18:0) [periplasm]
   Genes: WP_090992870.1 or WP_090995162.1

80. Phosphatidylglycerol transport via ABC system (n-C18:1, periplasm)
   ATP [cytosol] + H2O [cytosol] + Phosphatidylglycerol (dioctadec-11-enoyl, n-C18:1) [cytosol] → ADP [cytosol] + H+ [cytosol] + Phosphate [cytosol] + Phosphatidylglycerol (dioctadec-11-enoyl, n-C18:1) [periplasm]
   Genes: WP_090992870.1 or WP_090995162.1

81. Phosphatidylglycerophosphate transport via ABC system (n-C18:0, periplasm)
   ATP [cytosol] + H2O [cytosol] + Phosphatidylglycerophosphate (dioctadecanoyl, n-C18:0) [cytosol] → ADP [cytosol] + H+ [cytosol] + Phosphate [cytosol] + Phosphatidylglycerophosphate (dioctadecanoyl, n-C18:0) [periplasm]
   Genes: WP_090992870.1 or WP_090995162.1

82. Protoheme transport via ABC system (periplasm), EC 3.6.3.41
   ATP [cytosol] + H2O [cytosol] + Protoheme [cytosol] → ADP [cytosol] + H+ [cytosol] + Phosphate [cytosol] + Protoheme [periplasm]
   Genes: WP_090992140.1 and WP_090992163.1 and WP_090992175.1

83. Inorganic diphosphatase (one proton translocation) (periplasm), EC 3.6.1.1
   H2O [cytosol] + Diphosphate [cytosol] → 2 Phosphate [cytosol] + H+ [periplasm]
   Genes: WP_090994049.1

84. H+/Propionate symporter (periplasm)
   H+ [periplasm] + Propionate (n-C3:0) [periplasm] → H+ [cytosol] + Propionate (n-C3:0) [cytosol]

85. L-proline reversible transport via proton symport (periplasm)
   H+ [periplasm] + L-Proline [periplasm] ⇌ H+ [cytosol] + L-Proline [cytosol]
   Genes: WP_090993918.1

86. L-rhamnose transport via proton symport (periplasm)
   H+ [periplasm] + L-Rhamnose [periplasm] → H+ [cytosol] + L-Rhamnose [cytosol]
   Genes: WP_090993034.1

87. Shikimate transport in via proton symport (periplasm)
   H+ [periplasm] + Shikimate [periplasm] → H+ [cytosol] + Shikimate [cytosol]
   Genes: WP_090993918.1

88. Succinate transport via proton symport (2 H) (periplasm)
   2 H+ [periplasm] + Succinate [periplasm] → 2 H+ [cytosol] + Succinate [cytosol]
   Genes: WP_090992508.1

89. Taurine transport via ABC system (periplasm), EC 3.6.3.36
   ATP [cytosol] + H2O [cytosol] + Taurine [periplasm] → ADP [cytosol] + H+ [cytosol] + Phosphate [cytosol] + Taurine [cytosol]

90. Thymidine transport in via proton symport (periplasm)
   H+ [periplasm] + Thymidine [periplasm] ⇌ H+ [cytosol] + Thymidine [cytosol]
   Genes: WP_090998023.1

91. UHBZ1t LPAREN pp RPAREN
   H+ [periplasm] + 4-Hydroxybenzoate [periplasm] ⇌ 4-Hydroxybenzoate [cytosol] + H+ [cytosol]

92. Uridine transport in via proton symport (periplasm)
   H+ [periplasm] + Uridine [periplasm] ⇌ H+ [cytosol] + Uridine [cytosol]
   Genes: WP_090998023.1

93. Xanthosine transport via proton symport (periplasm)
   H+ [periplasm] + Xanthosine [periplasm] ⇌ H+ [cytosol] + Xanthosine [cytosol]
   Genes: WP_090998023.1

94. L-arabinose transport via proton symport (periplasm)
   L-Arabinose [periplasm] + H+ [periplasm] ⇌ L-Arabinose [cytosol] + H+ [cytosol]

95. L-arabinose transport via proton antiport (periplasm)
   L-Arabinose [cytosol] + H+ [periplasm] → H+ [cytosol] + L-Arabinose [periplasm]
   Genes: WP_090996544.1

96. Arsenate reversible transport via symport (periplasm)
   H+ [periplasm] + Arsenate [periplasm] ⇌ Arsenate [cytosol] + H+ [cytosol]
   Genes: WP_090995341.1

97. Arsenate transporter via sodium antiport (periplasm)
   Arsenate [cytosol] + Sodium [periplasm] → Sodium [cytosol] + Arsenate [periplasm]
   Genes: WP_090993698.1

98. D-carnitine outward transport (H+ antiport)
   D-Carnitine [periplasm] + H+ [periplasm] ⇌ D-Carnitine [cytosol] + H+ [cytosol]
   Genes: WP_090993918.1

99. L-carnitine/D-carnitine antiporter (periplasm)
   D-Carnitine [cytosol] + L-Carnitine [periplasm] → L-Carnitine [cytosol] + D-Carnitine [periplasm]

100. Malate transport via proton symport (2 H) (periplasm)
   2 H+ [periplasm] + L-Malate [periplasm] → 2 H+ [cytosol] + L-Malate [cytosol]
   Genes: WP_090992508.1

101. L-malate transport out via proton antiport (periplasm)
   L-Malate [cytosol] + H+ [periplasm] → H+ [cytosol] + L-Malate [periplasm]

102. Melibiose transport in via symport (periplasm)
   H+ [periplasm] + Melibiose [periplasm] → H+ [cytosol] + Melibiose [cytosol]

103. Melibiose transport in via antiport (periplasm)
   Melibiose [cytosol] + H+ [periplasm] → H+ [cytosol] + Melibiose [periplasm]
   Genes: WP_090996544.1